One subsystem of AGORA2 Bacteroides cellulosilyticus ERR1022414, a genome-scale metabolic model of Bacteroides cellulosilyticus ERR1022414, version 2.01: 14 reactions and 16 genes.

reaction | equation | compartment | EC | gene rule | PMID
aldehyde dehydrogenase (aminoacetaldehyde, nad[c]) | Aminoacetaldehyde + H2O + NAD+ <-> Glycine + 2 H+ + NADH | cytosol | 1.2.1.3 | ERR1022414.contigs.RAST.CDS.3928 or ERR1022414.contigs.RAST.CDS.5050 | -
acetate kinase | Acetate + ATP <-> Acetyl phosphate + ADP | cytosol | 2.7.2.1 | ERR1022414.contigs.RAST.CDS.5231 | -
phosphotransacetylase | Acetyl-CoA + phosphate <-> Acetyl phosphate + CoA | cytosol | 2.3.1.8 | ERR1022414.contigs.RAST.CDS.5230 | -
alcohol dehydrogenase (glycerol) | D-Glyceraldehyde + H+ + NADH <-> Glycerol + NAD+ | cytosol | 1.1.1.1 | ERR1022414.contigs.RAST.CDS.1185 | -
alcohol dehydrogenase (butanol) | butanol + NAD+ <-> Butanal + H+ + NADH | cytosol | 1.1.1.- | unknown gene and (ERR1022414.contigs.RAST.CDS.4224 or ERR1022414.contigs.RAST.CDS.2988) | -
D-Lactate dehydrogenase irreversible | 2 Ferricytochrome c + D-lactate -> 2 Ferrocytochrome C + 2 H+ + Pyruvate | cytosol | 1.1.2.4, 1.1.2.5 | ERR1022414.contigs.RAST.CDS.5741 | -
D-Lactate Dehydrogenase | D-lactate + NAD+ <-> H+ + NADH + Pyruvate | cytosol | 1.1.1.28 | ERR1022414.contigs.RAST.CDS.5741 | -
pyruvate formate lyase | CoA + Pyruvate -> Acetyl-CoA + Formate | cytosol | 2.3.1.54 | ERR1022414.contigs.RAST.CDS.1180 or (ERR1022414.contigs.RAST.CDS.4791 or ERR1022414.contigs.RAST.CDS.1181) | -
Acetyl-CoA:carbon-dioxide ligase (ADP-forming) | Acetyl-CoA + Carboxybiotin-carboxyl-carrier protein -> Holocarboxylase (biotin covalent bound to Lys residue of apoC) + Malonyl-CoA | cytosol | 6.4.1.2 | ERR1022414.contigs.RAST.CDS.2938 and ERR1022414.contigs.RAST.CDS.2938 | -
Pyruvate-flavodoxin oxidoreductase (EC 1.2.7.-) | Acetyl-CoA + CO2 + Reduced ferredoxin <-> CoA + Oxidized ferredoxin + H+ + Pyruvate | cytosol | 1.2.7.1 | ERR1022414.contigs.RAST.CDS.4076 | -
D-lactate dehydrogenase | D-lactate + Ubiquinone-8 -> Pyruvate + Ubiquinol-8 | cytosol | 1.1.2.4 | ERR1022414.contigs.RAST.CDS.5741 | -
Malic Enzyme (NADP) | L-malate + NADP+ -> CO2 + NADPH + Pyruvate | cytosol | 1.1.1.40 | ERR1022414.contigs.RAST.CDS.4130 | -
Methylglyoxal Synthase | Dihydroxyacetone phosphate -> methylglyoxal + phosphate | cytosol | 4.2.3.3 | ERR1022414.contigs.RAST.CDS.203 | -
Lactoylglutathione Lyase | Reduced glutathione + methylglyoxal -> (R)-S-lactoylglutathionate(1-) | cytosol | 4.4.1.5 | ERR1022414.contigs.RAST.CDS.5745 | -

Subsystem: Pyruvate metabolism